Cytoskeleton organisation > microtubular network > microtubule dynamics > microtubule (MT) plus-end-tracking
Aegilops tauschii, MapMan bin assignment (PLAZA 5.0)

Identifier: 20.1.5.1
Parent bin: Cytoskeleton organisation > microtubular network > microtubule dynamics
Child terms with annotated genes: Cytoskeleton organisation > microtubular network > microtubule dynamics > microtubule (MT) plus-end-tracking > MT plus-end-tracking protein (EB1) (2); Cytoskeleton organisation > microtubular network > microtubule dynamics > microtubule (MT) plus-end-tracking > MT plus-end-tracking protein (GPT) (1); Cytoskeleton organisation > microtubular network > microtubule dynamics > microtubule (MT) plus-end-tracking > MT plus-end-tracking protein (SPR1) (2)

Cytoskeleton organisation > microtubular network > microtubule dynamics > microtubule (MT) plus-end-tracking > MT plus-end-tracking protein (EB1) (2):
- AET1Gv20440500
- AET2Gv21149000

Cytoskeleton organisation > microtubular network > microtubule dynamics > microtubule (MT) plus-end-tracking > MT plus-end-tracking protein (GPT) (1):
AET1Gv20145100

Cytoskeleton organisation > microtubular network > microtubule dynamics > microtubule (MT) plus-end-tracking > MT plus-end-tracking protein (SPR1) (2):
AET2Gv20366200, AET2Gv20883300
